Organism: Massilia violaceinigra. Proteins placed by automatic annotation (unreviewed entries).

Member: thymidylate synthase (EC 2.1.1.45). Genes: thyA (CR152_24950, A0A2D2DR15)
  dUMP + (6R)-5,10-methylene-5,6,7,8-tetrahydrofolate = 7,8-dihydrofolate + dTMP [RHEA:12104]

Pathway: dTTP biosynthesis (pyrimidine metabolism) in Massilia violaceinigra.
